# Inositol phosphate metabolism - Drosophila persimilis
KEGG pathway dpe00562
Organism: Drosophila persimilis (Eukaryotes > Animals > Insects > Diptera)
Projected from a reference pathway through KEGG orthologs, so not all of it need apply to this organism.
Class: Metabolism > Carbohydrate metabolism

## Inositol phosphate metabolism, PI=> PIP2 => Ins(1,4,5)P3 => Ins(1,3,4,5)P4 (module M00130, complete in this genome)
1) 1-Phosphatidyl-D-myo-inositol => 1-Phosphatidyl-1D-myo-inositol 4-phosphate. ATP + 1-Phosphatidyl-D-myo-inositol <=> ADP + 1-Phosphatidyl-1D-myo-inositol 4-phosphate (R03361, EC 2.7.1.67). Catalysed by phosphatidylinositol 4-kinase A: Pi4KIIIalpha (6599997); phosphatidylinositol 4-kinase type 2: 6592048, 6592045; phosphatidylinositol 4-kinase B: fwd (6601100).
2) 1-Phosphatidyl-1D-myo-inositol 4-phosphate => 1-Phosphatidyl-D-myo-inositol 4,5-bisphosphate. ATP + 1-Phosphatidyl-1D-myo-inositol 4-phosphate <=> ADP + 1-Phosphatidyl-D-myo-inositol 4,5-bisphosphate (R03469, EC 2.7.1.68). Catalysed by 1-phosphatidylinositol-4-phosphate 5-kinase: PIP5K59B (6600845), sktl (6593187).
3) 1-Phosphatidyl-D-myo-inositol 4,5-bisphosphate => D-myo-Inositol 1,4,5-trisphosphate. 1-Phosphatidyl-D-myo-inositol 4,5-bisphosphate + H2O <=> D-myo-Inositol 1,4,5-trisphosphate + 1,2-Diacyl-sn-glycerol (R03435, EC 3.1.4.11). Catalysed by phosphatidylinositol phospholipase C, gamma-1: sl (6599358); phosphatidylinositol phospholipase C, beta: Plc21C (6589568), norpA (6596923).
4) D-myo-Inositol 1,4,5-trisphosphate => 1D-myo-Inositol 1,3,4,5-tetrakisphosphate. ATP + D-myo-Inositol 1,4,5-trisphosphate <=> ADP + 1D-myo-Inositol 1,3,4,5-tetrakisphosphate (R03433, EC 2.7.1.127). Catalysed by 1D-myo-inositol-triphosphate 3-kinase: IP3K2 (6600062), IP3K1 (6589447).

## Inositol phosphate metabolism, Ins(1,3,4,5)P4 => Ins(1,3,4)P3 => myo-inositol (module M00131, complete in this genome)
1) 1D-myo-Inositol 1,3,4,5-tetrakisphosphate => 1D-myo-Inositol 1,3,4-trisphosphate. 1D-myo-Inositol 1,3,4,5-tetrakisphosphate + H2O <=> 1D-myo-Inositol 1,3,4-trisphosphate + Orthophosphate (R03430, EC 3.1.3.56). Catalysed by inositol polyphosphate 5-phosphatase INPP5A: 5PtaseI (113566108).
2) 1D-myo-Inositol 1,3,4-trisphosphate => D-myo-Inositol 3,4-bisphosphate. 1D-myo-Inositol 1,3,4-trisphosphate + H2O <=> D-myo-Inositol 3,4-bisphosphate + Orthophosphate (R03427, EC 3.1.3.57). Catalysed by inositol polyphosphate 1-phosphatase: Ipp (6588323).
3) D-myo-Inositol 3,4-bisphosphate => 1D-myo-Inositol 3-phosphate. D-myo-Inositol 3,4-bisphosphate + H2O <=> 1D-myo-Inositol 3-phosphate + Orthophosphate (R04372, EC 3.1.3.66). Catalysed by inositol polyphosphate-4-phosphatase: 6597251.
4) 1D-myo-Inositol 3-phosphate => myo-Inositol. 1D-myo-Inositol 3-phosphate + H2O <=> myo-Inositol + Orthophosphate (R01187, EC 3.1.3.25). Catalysed by myo-inositol-1(or 4)-monophosphatase: 6601137, 6601870, 6601169, 6601868, 6601869, 6601871.

## Inositol phosphate metabolism, Ins(1,3,4)P3 => phytate (module M00132, partly present)
1) 1D-myo-Inositol 1,3,4-trisphosphate => 1D-myo-Inositol 1,3,4,6-tetrakisphosphate. Reaction R03429. No gene is listed for this step.
2) 1D-myo-Inositol 1,3,4,6-tetrakisphosphate => 1D-myo-Inositol 1,3,4,5,6-pentakisphosphate. ATP + 1D-myo-Inositol 1,3,4,6-tetrakisphosphate <=> ADP + 1D-myo-Inositol 1,3,4,5,6-pentakisphosphate (R03478, EC 2.7.1.140). Catalysed by inositol-polyphosphate multikinase: Ipk2 (6589590).
3) 1D-myo-Inositol 1,3,4,5,6-pentakisphosphate => Phytic acid. Phytic acid + ADP <=> 1D-myo-Inositol 1,3,4,5,6-pentakisphosphate + ATP (R05202, EC 2.7.1.158). Catalysed by inositol-pentakisphosphate 2-kinase: Ipk1 (6593083).

## Further reactions
* 1-Phosphatidyl-D-myo-inositol => Inositol 1-phosphate. 1-Phosphatidyl-D-myo-inositol + H2O <=> Inositol 1-phosphate + 1,2-Diacyl-sn-glycerol (R03332, EC 3.1.4.11). Catalysed by phosphatidylinositol phospholipase C, gamma-1: sl; phosphatidylinositol phospholipase C, beta: Plc21C, norpA.
* Inositol 1-phosphate => myo-Inositol. Inositol 1-phosphate + H2O <=> myo-Inositol + Orthophosphate (R01185, EC 3.1.3.25). Catalysed by myo-inositol-1(or 4)-monophosphatase: 6601137, 6601870, 6601169, 6601868, 6601869, 6601871.
* 3-Oxopropanoate => Acetyl-CoA. 3-Oxopropanoate + CoA + NAD+ <=> Acetyl-CoA + CO2 + NADH + H+ (R00705, EC 1.2.1.18, 1.2.1.27). Catalysed by malonate-semialdehyde dehydrogenase (acetylating) / methylmalonate-semialdehyde dehydrogenase: 6598146.
* 3-Oxopropanoate => Acetyl-CoA. 3-Oxopropanoate + CoA + NADP+ <=> Acetyl-CoA + CO2 + NADPH + H+ (R00706, EC 1.2.1.18). Catalysed by malonate-semialdehyde dehydrogenase (acetylating) / methylmalonate-semialdehyde dehydrogenase: 6598146.
* Glycerone phosphate => D-Glyceraldehyde 3-phosphate. D-Glyceraldehyde 3-phosphate <=> Glycerone phosphate (R01015, EC 5.3.1.1). Catalysed by triosephosphate isomerase (TIM): Tpi (6595048).
* myo-Inositol => D-Glucuronate. myo-Inositol + Oxygen <=> D-Glucuronate + H2O (R01184, EC 1.13.99.1). Catalysed by inositol oxygenase: 6596134.
* myo-Inositol => 1-Phosphatidyl-D-myo-inositol. CDP-diacylglycerol + myo-Inositol <=> CMP + 1-Phosphatidyl-D-myo-inositol (R01802, EC 2.7.8.11). Catalysed by CDP-diacylglycerol--inositol 3-phosphatidyltransferase: Pis (6597760).
* 1-Phosphatidyl-D-myo-inositol => 1-Phosphatidyl-1D-myo-inositol 3-phosphate. ATP + 1-Phosphatidyl-D-myo-inositol <=> ADP + 1-Phosphatidyl-1D-myo-inositol 3-phosphate (R03362, EC 2.7.1.137, 2.7.1.154). Catalysed by phosphatidylinositol 3-kinase: Pi3K59F (6592426); phosphatidylinositol-4-phosphate 3-kinase: Pi3K68D (6600653).
* 1-Phosphatidyl-1D-myo-inositol 3-phosphate => 1-Phosphatidyl-D-myo-inositol. 1-Phosphatidyl-1D-myo-inositol 3-phosphate + H2O <=> 1-Phosphatidyl-D-myo-inositol + Orthophosphate (R03363, EC 3.1.3.67). Catalysed by phosphatidylinositol-3,4,5-trisphosphate 3-phosphatase and dual-specificity protein phosphatase PTEN: Pten (6589679).
* Phosphatidylinositol-3,4,5-trisphosphate => 1-Phosphatidyl-D-myo-inositol 4,5-bisphosphate. Phosphatidylinositol-3,4,5-trisphosphate + H2O <=> 1-Phosphatidyl-D-myo-inositol 4,5-bisphosphate + Orthophosphate (R04513, EC 3.1.3.67). Catalysed by phosphatidylinositol-3,4,5-trisphosphate 3-phosphatase and dual-specificity protein phosphatase PTEN: Pten.
* 1-Phosphatidyl-D-myo-inositol 4,5-bisphosphate => 1-Phosphatidyl-1D-myo-inositol 4-phosphate. 1-Phosphatidyl-D-myo-inositol 4,5-bisphosphate + H2O <=> 1-Phosphatidyl-1D-myo-inositol 4-phosphate + Orthophosphate (R04404, EC 3.1.3.36). Catalysed by inositol polyphosphate 5-phosphatase INPP5B/F: Ocrl (6600688); inositol polyphosphate 5-phosphatase INPP5E: INPP5E (113565972); synaptojanin: Synj (6593213).
* 1-Phosphatidyl-1D-myo-inositol 4-phosphate => 1-Phosphatidyl-1D-myo-inositol 3,4-bisphosphate. ATP + 1-Phosphatidyl-1D-myo-inositol 4-phosphate <=> ADP + 1-Phosphatidyl-1D-myo-inositol 3,4-bisphosphate (R05795, EC 2.7.1.154). Catalysed by phosphatidylinositol-4-phosphate 3-kinase: Pi3K68D.
* 1-Phosphatidyl-1D-myo-inositol 3,4-bisphosphate => 1-Phosphatidyl-1D-myo-inositol 3-phosphate. 1-Phosphatidyl-1D-myo-inositol 3,4-bisphosphate + H2O <=> 1-Phosphatidyl-1D-myo-inositol 3-phosphate + Orthophosphate (R07299, EC 3.1.3.66). Catalysed by inositol polyphosphate-4-phosphatase: 6597251.
* 1-Phosphatidyl-1D-myo-inositol 3-phosphate => 1-Phosphatidyl-1D-myo-inositol 3,5-bisphosphate. ATP + 1-Phosphatidyl-1D-myo-inositol 3-phosphate <=> ADP + 1-Phosphatidyl-1D-myo-inositol 3,5-bisphosphate (R05802, EC 2.7.1.150). Catalysed by 1-phosphatidylinositol-3-phosphate 5-kinase: fab1 (6593045).
* 1-Phosphatidyl-1D-myo-inositol 3,5-bisphosphate => 1-Phosphatidyl-1D-myo-inositol 5-phosphate. 1-Phosphatidyl-1D-myo-inositol 3,5-bisphosphate + H2O <=> 1-Phosphatidyl-1D-myo-inositol 5-phosphate + Orthophosphate (R10928, EC 3.1.3.95). Catalysed by myotubularin-related protein 1/2: mtm (6589628), 113565871; myotubularin-related protein 3/4: 6603111; myotubularin-related protein 6/7/8: Mtmr6 (6593138); myotubularin-related protein 14: EDTP (6591090).
* 1-Phosphatidyl-1D-myo-inositol 5-phosphate => 1-Phosphatidyl-D-myo-inositol 4,5-bisphosphate. ATP + 1-Phosphatidyl-1D-myo-inositol 5-phosphate <=> ADP + 1-Phosphatidyl-D-myo-inositol 4,5-bisphosphate (R05803, EC 2.7.1.149). Catalysed by 1-phosphatidylinositol-5-phosphate 4-kinase: PIP4K (6602566).
* 1-Phosphatidyl-D-myo-inositol 4,5-bisphosphate => Phosphatidylinositol-3,4,5-trisphosphate. ATP + 1-Phosphatidyl-D-myo-inositol 4,5-bisphosphate <=> ADP + Phosphatidylinositol-3,4,5-trisphosphate (R04545, EC 2.7.1.153). Catalysed by phosphatidylinositol-4,5-bisphosphate 3-kinase catalytic subunit alpha/beta/delta: Pi3K92E (6598691).
* Phosphatidylinositol-3,4,5-trisphosphate => 1-Phosphatidyl-1D-myo-inositol 3,4-bisphosphate. Phosphatidylinositol-3,4,5-trisphosphate + H2O <=> 1-Phosphatidyl-1D-myo-inositol 3,4-bisphosphate + Orthophosphate (R09827, EC 3.1.3.36). Catalysed by inositol polyphosphate 5-phosphatase INPP5B/F: Ocrl; inositol polyphosphate 5-phosphatase INPP5E: INPP5E; synaptojanin: Synj.
* 1-Phosphatidyl-1D-myo-inositol 3,5-bisphosphate => 1-Phosphatidyl-1D-myo-inositol 3-phosphate. 1-Phosphatidyl-1D-myo-inositol 3,5-bisphosphate + H2O <=> 1-Phosphatidyl-1D-myo-inositol 3-phosphate + Orthophosphate (R12124, EC 3.1.3.-). Catalysed by phosphatidylinositol 3,5-bisphosphate 5-phosphatase: 6595359, FIG4 (113565827).
* 1-Phosphatidyl-1D-myo-inositol 4-phosphate => 1-Phosphatidyl-D-myo-inositol. 1-Phosphatidyl-1D-myo-inositol 4-phosphate + H2O <=> 1-Phosphatidyl-D-myo-inositol + Orthophosphate (R11680, EC 3.1.3.-). Catalysed by phosphatidylinositol 4-phosphatase: Sac1 (6601040); phosphatidylinositol 4-phosphatase: sp3 (6587629).
* D-myo-Inositol 1,4,5-trisphosphate => 1D-myo-Inositol 1,4-bisphosphate. D-myo-Inositol 1,4,5-trisphosphate + H2O <=> 1D-myo-Inositol 1,4-bisphosphate + Orthophosphate (R03394, EC 3.1.3.56). Catalysed by inositol polyphosphate 5-phosphatase INPP5A: 5PtaseI.
* 1D-myo-Inositol 1,4-bisphosphate => myo-Inositol 4-phosphate. 1D-myo-Inositol 1,4-bisphosphate + H2O <=> myo-Inositol 4-phosphate + Orthophosphate (R03393, EC 3.1.3.57). Catalysed by inositol polyphosphate 1-phosphatase: Ipp.
* myo-Inositol 4-phosphate => myo-Inositol. myo-Inositol 4-phosphate + H2O <=> myo-Inositol + Orthophosphate (R01186, EC 3.1.3.25). Catalysed by myo-inositol-1(or 4)-monophosphatase: 6601137, 6601870, 6601169, 6601868, 6601869, 6601871.
* D-myo-Inositol 1,4,5-trisphosphate => 1D-myo-Inositol 1,4,5,6-tetrakisphosphate. ATP + D-myo-Inositol 1,4,5-trisphosphate <=> ADP + 1D-myo-Inositol 1,4,5,6-tetrakisphosphate (R05800, EC 2.7.1.151). Catalysed by inositol-polyphosphate multikinase: Ipk2.
* 1D-myo-Inositol 1,4,5,6-tetrakisphosphate => 1D-myo-Inositol 1,3,4,5,6-pentakisphosphate. ATP + 1D-myo-Inositol 1,4,5,6-tetrakisphosphate <=> ADP + 1D-myo-Inositol 1,3,4,5,6-pentakisphosphate (R05801, EC 2.7.1.151). Catalysed by inositol-polyphosphate multikinase: Ipk2.
* 1D-myo-Inositol 1,3,4,5-tetrakisphosphate => D-myo-Inositol 1,4,5-trisphosphate. 1D-myo-Inositol 1,3,4,5-tetrakisphosphate + H2O <=> D-myo-Inositol 1,4,5-trisphosphate + Orthophosphate (R03434, EC 3.1.3.62). Catalysed by multiple inositol-polyphosphate phosphatase / 2,3-bisphosphoglycerate 3-phosphatase: Mipp1 (6599768), Mipp2 (6599274).
* D-Glucose 6-phosphate <=> 1D-myo-Inositol 3-phosphate (R07324, EC 5.5.1.4). Catalysed by myo-inositol-1-phosphate synthase: Inos (6590651).

## Modules complete in this genome
* Inositol phosphate metabolism, PI=> PIP2 => Ins(1,4,5)P3 => Ins(1,3,4,5)P4 (M00130)
* Inositol phosphate metabolism, Ins(1,3,4,5)P4 => Ins(1,3,4)P3 => myo-inositol (M00131)
